Murein Recycling in Actinomadura hibisca NBRC 15177
Subsystem of EMBL GEMs Actinomadura hibisca NBRC 15177, a genome-scale metabolic model of Actinomadura hibisca NBRC 15177. It holds 14 reactions and 17 genes.
The model file names no subsystems; reactions are grouped by the subsystem or pathway that their identifiers have in BiGG, VMH, KEGG or MetaCyc, so a group may be only a fragment of its pathway.

reaction | equation | compartment | EC | gene rule | PMID
D-alanine-D-alanine dipeptidase | D-Alanyl-D-alanine + H2O -> 2 D-Alanine | cytosol | 3.4.13.22 | WP_067489451.1 | -
Murein D,D-endopeptidase (murein5px4p) (periplasm) | H2O + Two disacharide linked murein units, pentapeptide crosslinked tetrapeptide (A2pm->D-ala) (middle of chain) -> Two linked disacharide pentapeptide and tetrapeptide murein units (uncrosslinked, middle of chain) | periplasm | - | WP_067478119.1 or WP_083983094.1 | -
Murein D,D-endopeptidase (murein4px4px4p) (periplasm) | H2O + Three disacharide linked murein units (tetrapeptide crosslinked tetrapeptide (A2pm->D-ala) & tetrapeptide corsslinked tetrapeptide (A2pm->D-ala)) (middle of chain) -> Three disacharide linked murein units (tetrapeptide crosslinked tetrapeptide (A2pm->D-ala), one uncrosslinked tetrapaptide) (middle of chain) | periplasm | - | WP_067478119.1 or WP_083983094.1 | -
Murein lytic transglycosylase (murein4px4p4p) (periplasm) | Three disacharide linked murein units (tetrapeptide crosslinked tetrapeptide (A2pm->D-ala), one uncrosslinked tetrapaptide) (middle of chain) -> N-Acetyl-D-glucosamine(anhydrous)N-Acetylmuramyl-tetrapeptide + Two disacharide linked murein units, tetrapeptide corsslinked tetrapeptide (A2pm->D-ala) (middle of chain) | periplasm | - | WP_067473296.1 or WP_067488392.1 | -
N-Acetyl-D-glucosamine(anhydrous)N-Acetylmuramyl-tetrapeptide amidase (periplasm) | N-Acetyl-D-glucosamine(anhydrous)N-Acetylmuramyl-tetrapeptide + H2O -> L-alanine-D-glutamate-meso-2,6-diaminoheptanedioate-D-alanine + N-Acetyl-D-glucosamine(anhydrous)N-Acetylmuramic acid | periplasm | - | WP_083982640.1 | -
Tetrapeptide (LalaDgluMdapDala) transport via ABC system (periplasm) | ATP [cytosol] + H2O [cytosol] + L-alanine-D-glutamate-meso-2,6-diaminoheptanedioate-D-alanine [periplasm] -> L-alanine-D-glutamate-meso-2,6-diaminoheptanedioate-D-alanine [cytosol] + ADP [cytosol] + H+ [cytosol] + Phosphate [cytosol] | several | - | WP_067473001.1 and WP_067473039.1 and WP_067481401.1 and WP_067484751.1 and WP_083983466.1 | -
Tetrapeptide L,D-carboxypeptidase | L-alanine-D-glutamate-meso-2,6-diaminoheptanedioate-D-alanine + H2O -> L-alanine-D-glutamate-meso-2,6-diaminoheptanedioate + D-Alanine | cytosol | - | WP_067488214.1 | -
UDP-N-acetylmuramate:L-alanyl-gamma-D-glutamyl-meso-diaminopimelate ligase | L-alanine-D-glutamate-meso-2,6-diaminoheptanedioate + ATP + UDP-N-acetylmuramate -> ADP + H+ + Phosphate + UDP-N-acetylmuramoyl-L-alanyl-D-gamma-glutamyl-meso-2,6-diaminopimelate | cytosol | - | - | -
Murein D,D-endopeptidase (murein4px4p) (periplasm) | H2O + Two disacharide linked murein units, tetrapeptide corsslinked tetrapeptide (A2pm->D-ala) (middle of chain) -> Two linked disacharide tetrapeptide murein units (uncrosslinked, middle of chain) | periplasm | - | WP_067478119.1 or WP_083983094.1 | -
Murein lytic transglycosylase (murein4p4p) (periplasm) | Two linked disacharide tetrapeptide murein units (uncrosslinked, middle of chain) -> 2 N-Acetyl-D-glucosamine(anhydrous)N-Acetylmuramyl-tetrapeptide | periplasm | - | WP_067473296.1 or WP_067488392.1 | -
Murein L,D-endopeptidase (murein5px3p) (periplasm) | H2O + Two disacharide linked murein units, pentapeptide corsslinked tripeptide (A2pm->A2pm) (middle of chain) -> Two linked disacharide pentapeptide and tripeptide murein units (uncrosslinked, middle of chain) | periplasm | - | WP_067476763.1 or WP_067481443.1 or WP_067485686.1 or WP_067486029.1 | -
Murein lytic transglycosylase (murein4p3p) (periplasm) | Two linked disacharide tetrapeptide and tripeptide murein units (uncrosslinked, middle of chain) -> N-Acetyl-D-glucosamine(anhydrous)N-Acetylmuramyl-tripeptide + N-Acetyl-D-glucosamine(anhydrous)N-Acetylmuramyl-tetrapeptide | periplasm | - | WP_067473296.1 or WP_067488392.1 | -
N-Acetyl-D-glucosamine(anhydrous)N-Acetylmuramyl-tripeptide amidase (periplasm) | N-Acetyl-D-glucosamine(anhydrous)N-Acetylmuramyl-tripeptide + H2O -> L-alanine-D-glutamate-meso-2,6-diaminoheptanedioate + N-Acetyl-D-glucosamine(anhydrous)N-Acetylmuramic acid | periplasm | - | WP_083982640.1 | -
Tripeptide (LalaDgluMdap) transport via ABC system (periplasm) | ATP [cytosol] + H2O [cytosol] + L-alanine-D-glutamate-meso-2,6-diaminoheptanedioate [periplasm] -> L-alanine-D-glutamate-meso-2,6-diaminoheptanedioate [cytosol] + ADP [cytosol] + H+ [cytosol] + Phosphate [cytosol] | several | - | (WP_067473001.1 and WP_067473039.1 and WP_067479821.1 and WP_067481401.1 and WP_067484751.1) or (WP_067473001.1 and WP_067473039.1 and WP_067481401.1 and WP_067484751.1 and WP_083983466.1) | -

Genes: WP_067473001.1, WP_067473039.1, WP_067479821.1, WP_067481401.1, WP_067484751.1, WP_083983466.1, WP_067488214.1, WP_083982640.1, WP_067489451.1, WP_067478119.1, WP_083983094.1, WP_067476763.1, WP_067481443.1, WP_067485686.1, WP_067486029.1, WP_067473296.1, WP_067488392.1